DUMP biosynthesis in Synchytrium microbalum

Class: Pyrimidine metabolism. Proteins placed by automatic annotation (unreviewed entries).

Sub-pathway: dUMP from dCTP (dUTP route)
Step 2 of 2: dUTP diphosphatase (EC 3.6.1.23). Genes: DUT1 (SmJEL517_g02956, A0A507C004)
  dUTP + H2O = dUMP + diphosphate + H(+) [RHEA:10248]
